Anaplerotic Reactions in Pseudomonas fulva 12 X
Subsystem of EMBL GEMs Pseudomonas fulva 12 X, a genome-scale metabolic model of Pseudomonas fulva 12 X. It holds 6 reactions and 6 genes.
The model file names no subsystems; reactions are grouped by the subsystem or pathway that their identifiers have in BiGG, VMH, KEGG or MetaCyc, so a group may be only a fragment of its pathway.

1. Isocitrate lyase, EC 4.1.3.1
   Isocitrate -> Glyoxylate + Succinate  (cytosol)
   Genes: WP_013791412.1

2. Malate synthase, EC 2.3.3.9
   Acetyl-CoA + Glyoxylate + H2O -> CoA + H+ + L-Malate  (cytosol)
   Genes: WP_013792934.1

3. Malic enzyme (NAD), EC 1.1.1.39
   L-Malate + NAD+ -> CO2 + NADH + Pyruvate  (cytosol)
   Genes: WP_013789545.1

4. Inorganic diphosphatase, EC 3.6.1.1
   H2O + Diphosphate -> H+ + 2 Phosphate  (cytosol)
   Genes: WP_013789856.1

5. Phosphoenolpyruvate carboxylase, EC 4.1.1.31
   CO2 + H2O + Phosphoenolpyruvate -> H+ + Oxaloacetate + Phosphate  (cytosol)
   Genes: WP_013790273.1

6. Phosphoenolpyruvate carboxykinase, EC 4.1.1.49
   ATP + Oxaloacetate -> ADP + CO2 + Phosphoenolpyruvate  (cytosol)
   Genes: WP_013793102.1

Genes: WP_013791412.1, WP_013792934.1, WP_013789545.1, WP_013789856.1, WP_013790273.1, WP_013793102.1